Organism: Duganella fentianensis. Proteins placed by automatic annotation (unreviewed entries).

Sub-pathway: prephenate from chorismate
Step 1 of 1: chorismate mutase (EC 5.4.99.5); prephenate dehydratase (EC 4.2.1.51). Genes: pheA (GTP23_19840, A0A845I236)
  chorismate = prephenate [RHEA:13897]
  prephenate + H(+) = 3-phenylpyruvate + CO2 + H2O [RHEA:21648]

Pathway: prephenate biosynthesis (metabolic intermediate biosynthesis) in Duganella fentianensis.
